Organism: Amborella trichopoda
Source: MapMan bin assignment (PLAZA 5.0)

Genes assigned to this bin (1):
- ATR0320G018

MapMan bin: Vesicle trafficking > post-Golgi trafficking > vesicle tethering > RAB5-RAB7-dependent pathway > RAB5 canonical effector (EREX)
Identifier: 22.3.4.5.3
Parent bin: Vesicle trafficking > post-Golgi trafficking > vesicle tethering > RAB5-RAB7-dependent pathway
